Organism: Proteus columbae. Proteins placed by automatic annotation (unreviewed entries).

Sub-pathway: AMP from ADP
Step 1 of 1: adenylate kinase (EC 2.7.4.3). Genes: adk (F1325_14425, A0A6I7DCB0)
  AMP + ATP = 2 ADP [RHEA:12973]

Sub-pathway: AMP from adenine
Step 1 of 1: adenine phosphoribosyltransferase (EC 2.4.2.7). Genes: apt (F1325_03615, A0A6I7D147)
  AMP + diphosphate = 5-phospho-alpha-D-ribose 1-diphosphate + adenine [RHEA:16609]

Pathway: AMP biosynthesis via salvage pathway (purine metabolism) in Proteus columbae.
